Organism: Sandaracinobacteroides saxicola M6, genome GCF_014117445.1 (Alphaproteobacteria); 1 of 46 orthologous groups of one pathway present.

- Csa3, CRISPR-associated protein Csa3, CARF domain (COG3415): H3309_RS15810 (WP_182295935.1, 313 aa)
Not found in this genome: Cas3 (COG1203), Csm5 (COG1332), Cmr4 (COG1336), Csm3 (COG1337), Cas2 (COG1343), Cas10 (COG1353), Cmr1 (COG1367), Csm2 (COG1421), Cas4 (COG1468), Csx1 (COG1517), Cas1 (COG1518), Csm4 (COG1567), Cas6 (COG1583), Cmr6 (COG1604), Cas5 (COG1688), Cmr3 (COG1769), Cas7 (COG1857), Cas3 (COG2254), Cmr5 (COG3337), Cas9 (COG3513), Cas7 (COG3649), Csm6 (COG4006), Cas4 (COG4343), Cas6a (COG5551), Cas10d (COG5930), Cas12a (COG5931), Cas3f (COG5932), Cas5f (COG5933), Cas6e (COG5934), Cas6f (COG5935), Cas7f (COG5936), Cas8a4 (COG5937), Cas8b1 (COG5938), Cas8b2 (COG5939), Cas8b3 (COG5940), Cas8c (COG5941), Cas8e (COG5942), Cas8f (COG5943), Cas8g1 (COG5944), Csb1gr7 (COG5945), Csb5gr5 (COG5946), Csc1gr5 (COG5947), Csc2gr7 (COG5948), Cse2gr11 (COG5949), Csx10gr5 (COG5950)

Pathway or system: CRISPR-Cas system.
